# Riboflavin metabolism - Sellimonas intestinalis
KEGG pathway sint00740
Organism: Sellimonas intestinalis (Prokaryotes > Bacteria > Clostridia > Sellimonas)
Projected from a reference pathway through KEGG orthologs, so not all of it need apply to this organism.
Class: Metabolism > Metabolism of cofactors and vitamins

Reactions:
- Riboflavin => FMN. ATP + Riboflavin <=> ADP + FMN (R00549, EC 2.7.1.26). Catalysed by riboflavin kinase / FMN adenylyltransferase: ribF (K5I26_13475).
- FMN => FAD. ATP + FMN <=> Diphosphate + FAD (R00161, EC 2.7.7.2). Catalysed by riboflavin kinase / FMN adenylyltransferase: ribF.
- Dimethylallyl diphosphate => Dimethylallyl phosphate. Dimethylallyl diphosphate + H2O <=> Dimethylallyl phosphate + Orthophosphate (R12896, EC 3.6.1.-). Catalysed by ADP-ribose diphosphatase: K5I26_12755.
- Prenol => Dimethylallyl phosphate. Prenol + ATP <=> Dimethylallyl phosphate + ADP (R12897, EC 2.7.1.-). Catalysed by hydroxyethylthiazole kinase: thiM (K5I26_14800).
